# Virion - Lassa virus and SFTS virus - Ptychodera flava
KEGG pathway pfll03273
Organism: Ptychodera flava (Eukaryotes > Animals > other Deuterostomes > Hemichordates)
Derived from the reference map by orthology, which does not show that the pathway is active here.
Class: Genetic Information Processing > Information processing in viruses

[Genes]
- 139119339: lysosome-associated membrane glycoprotein 1-like [K06528]
- 139119342: lysosome-associated membrane glycoprotein 1-like [K06528]
- 139151490: myosin-10-like isoform X1 [K10352]
- 139125810
- 139126011
- 139126037
- 139126437
- 139126565
